# Endocytosis - Meyerozyma guilliermondii
KEGG pathway pgu04144
Organism: Meyerozyma guilliermondii (Eukaryotes > Fungi > Ascomycetes > Pichiomycetes)
Derived from the reference map by orthology, which does not show that the pathway is active here.
Class: Cellular Processes > Transport and catabolism

Interactions and regulation (reference wiring, genes placed by orthology)
- Key: -> activation, -| inhibition, => induced expression, =| repressed expression, --- binding, -+- dissociation, ..> indirect effect, -/- lost interaction, ... state change.
- PGUG_00171 [VPS45] --- PGUG_05055 [RBSN]
- PGUG_00883 [CHMP5] --- PGUG_05419 [VPS4]
- PGUG_05419 [VPS4] --- PGUG_03317 [VTA1]
- PGUG_01028 [CHMP7] --- PGUG_04734 [CHMP4A_B]
- PGUG_04734 [CHMP4A_B] --- PGUG_01835 [PDCD6IP]
- PGUG_02951 [CHMP1] --- the complex of PGUG_05419 [VPS4] + PGUG_03317 [VTA1]; PGUG_03357 [CHMP2A]
- PGUG_04701 [HGS] --- PGUG_05076 [STAM]

Genes
- PGUG_02026: similar to potential ADP-ribosylation factor [K07941]
- PGUG_03452: hypothetical protein [K00889; EC 2.7.1.68]
- PGUG_05838: hypothetical protein [K01115; EC 3.1.4.4]
- PGUG_02634: similar to vesical coat protein [K04646]
- PGUG_03093: hypothetical protein [K11824]
- PGUG_00489: hypothetical protein [K11825]
- PGUG_03732: hypothetical protein [K11826]
- PGUG_01868: hypothetical protein [K11827]
- PGUG_04307: hypothetical protein [K12562]
- PGUG_02160: hypothetical protein [K12562]
- PGUG_04954: hypothetical protein [K12471]
- PGUG_00734: hypothetical protein [K12471]
- PGUG_05835: hypothetical protein [K12472]
- PGUG_01556: hypothetical protein [K10591; EC 2.3.2.26]
- PGUG_02644: hypothetical protein [K23612]
- PGUG_00779: similar to essential component of the Arp2/3 complex [K17260]
- PGUG_00435: hypothetical protein [K18584]
- PGUG_00936: hypothetical protein [K05757]
- PGUG_04162: hypothetical protein [K05758]
- PGUG_02925: hypothetical protein [K05756]
- PGUG_03239: hypothetical protein [K05755]
- PGUG_00924: hypothetical protein [K05754]
- PGUG_01956: heat shock protein SSB1 [K03283]
- PGUG_04814: heat shock protein 70 2 [K03283]
- PGUG_05074: hypothetical protein [K10364]
- PGUG_02584: hypothetical protein [K10365]
- PGUG_02841: hypothetical protein [K18467]
- PGUG_01918: hypothetical protein [K18466]
- PGUG_01012: hypothetical protein [K18468]
- PGUG_00492: hypothetical protein [K11839; EC 3.4.19.12]
- PGUG_04753: hypothetical protein [K07897; EC 3.6.5.2]
- PGUG_05137: hypothetical protein [K07897; EC 3.6.5.2]
- PGUG_04701: hypothetical protein [K12182]
- PGUG_05076: hypothetical protein [K04705]
- PGUG_04293: hypothetical protein [K12183]
- PGUG_02120: hypothetical protein [K12184]
- PGUG_02427: hypothetical protein [K12188]
- PGUG_02456: hypothetical protein [K12190]
- PGUG_03076: hypothetical protein [K12189]
- PGUG_05031: hypothetical protein [K12195]
- PGUG_04734: hypothetical protein [K12194]
- PGUG_05209: hypothetical protein [K12193]
- PGUG_03357: hypothetical protein [K12191]
- PGUG_01028: hypothetical protein [K15053]
- PGUG_05419: similar to potential vacuolar sorting ATPase [K12196]
- PGUG_03317: hypothetical protein [K12199]
- PGUG_02951: hypothetical protein [K12197]
- PGUG_00883: hypothetical protein [K12198]
- PGUG_03575: hypothetical protein [K19476]
- PGUG_01835: hypothetical protein [K12200]
- PGUG_05469: hypothetical protein [K17917]
- PGUG_01737: protein RHO1 [K04513]
- PGUG_02546: hypothetical protein [K07889]
- PGUG_01959: hypothetical protein [K07889]
- PGUG_05055: hypothetical protein [K12481]
- PGUG_00171: hypothetical protein [K12479]
- PGUG_04957: hypothetical protein [K17919]
- PGUG_01437: similar to small GTP-binding protein SEC4p [K07901]
- PGUG_04122: similar to Rab11b-prov protein [K07905]
- PGUG_01715: hypothetical protein [K10396; EC 5.6.1.3]
- PGUG_04396: cell division control protein 42 [K04393]
- PGUG_02141: hypothetical protein [K12486]
- PGUG_03469: hypothetical protein [K12486]
- PGUG_03674: hypothetical protein [K12488]
- PGUG_01154: hypothetical protein [K12492]
- PGUG_05325: hypothetical protein [K12493]
- PGUG_02109: hypothetical protein [K18442]
- PGUG_01921: hypothetical protein [K18443]
- PGUG_00092: ADP-ribosylation factor [K07937]
- PGUG_02381: ADP-ribosylation factor 1 [K07937]
